L-threonine degradation via oxydo-reductase pathway in Gallaecimonas pentaromativorans

Class: Amino-acid degradation. Proteins placed by automatic annotation (unreviewed entries).

Sub-pathway: glycine from L-threonine
Step 1 of 2: L-threonine 3-dehydrogenase (EC 1.1.1.103). Genes: tdh (EDC28_111104, A0A3N1NT30)
  L-threonine + NAD(+) = (2S)-2-amino-3-oxobutanoate + NADH + H(+) [RHEA:13161]
Step 2 of 2: glycine C-acetyltransferase (EC 2.3.1.29). Genes: kbl (EDC28_111103, A0A3N1P3C1)
  glycine + acetyl-CoA = (2S)-2-amino-3-oxobutanoate + CoA [RHEA:20736]
